Organism: Zoysia japonica ssp. nagirizaki
Source: MapMan bin assignment (PLAZA 5.0)

Genes assigned to this bin (5):
Zjn_sc00007.1.g09600.1.sm.mk, Zjn_sc00023.1.g00180.1.sm.mk, Zjn_sc00004.1.g07330.1.am.mk, Zjn_sc05288.1.g00010.1.am.mk, Zjn_sc00014.1.g08390.1.am.mk

MapMan bin: Solute transport > carrier-mediated transport > APC superfamily > AAAP family > amino acid transporter (ANT)
Identifier: 24.2.3.4.4
Parent bin: Solute transport > carrier-mediated transport > APC superfamily > AAAP family
